1,6-anhydro-N-acetylmuramate degradation in Ramlibacter tataouinensis TTB310

Class: Amino-sugar metabolism. Proteins placed by automatic annotation (unreviewed entries).

Member: anhydro-N-acetylmuramic acid kinase (EC 2.7.1.170). Genes: anmK (Rta_07060, F5XXI3)
  1,6-anhydro-N-acetyl-beta-muramate + ATP + H2O = N-acetyl-D-muramate 6-phosphate + ADP + H(+) [RHEA:24952]
